SLC25A25: predicted functional interactions
Reactome functional interaction network. Organism: Homo sapiens.

SLC25A25 has a predicted functional interaction (classifier score) with SLC25A23 (0.93).